Ubiquinone biosynthesis in Parasteatoda tepidariorum

Class: Cofactor biosynthesis. Proteins placed by automatic annotation (unreviewed entries).

Member: 3-demethoxyubiquinol 3-hydroxylase (EC 1.14.99.60). Genes: A0A2L2Y2F6
  a 5-methoxy-2-methyl-3-(all-trans-polyprenyl)benzene-1,4-diol + AH2 + O2 = a 3-demethylubiquinol + A + H2O [RHEA:50908]
